Pyridoxal 5'-phosphate salvage in Stagnimonas aquatica

Class: Cofactor metabolism. Proteins placed by automatic annotation (unreviewed entries).

Sub-pathway: pyridoxal 5'-phosphate from pyridoxine 5'-phosphate
Step 1 of 1: pyridoxal 5'-phosphate synthase (EC 1.4.3.5). Genes: pdxH (ED208_02335, A0A3N0VKT2)
  pyridoxine 5'-phosphate + O2 = pyridoxal 5'-phosphate + H2O2 [RHEA:15149]
  pyridoxamine 5'-phosphate + O2 + H2O = pyridoxal 5'-phosphate + H2O2 + NH4(+) [RHEA:15817]
